L-homocysteine biosynthesis in Vallicoccus soli

Class: Amino-acid biosynthesis. Proteins placed by automatic annotation (unreviewed entries).

Sub-pathway: L-homocysteine from S-adenosyl-L-homocysteine
Step 1 of 1: adenosylhomocysteinase (EC 3.13.2.1). Genes: ahcY (D5H78_12110, A0A3A3ZIP4)
  S-adenosyl-L-homocysteine + H2O = L-homocysteine + adenosine [RHEA:21708]
